One subsystem of Gut microbiome atlas model msp_1245, a genome-scale metabolic model of Parvimonas sp. KA00067 (metagenomic species pangenome msp_1245): 6 reactions.
The model file names no subsystems; reactions are grouped by the subsystem or pathway that their identifiers have in BiGG, VMH, KEGG or MetaCyc, so a group may be only a fragment of its pathway.

reaction | equation | compartment | EC | gene rule | PMID
UTP:alpha-D-glucose-1-phosphate uridylyltransferase | UTP + Glucose-1-phosphate <-> PPi + UDP-glucose | cytosol | 2.7.7.9 | - | -
D-Ribitol-5-phosphate:NADP+ 2-oxidoreductase | NADP + Ribitol 5-phosphate <-> NADPH + H+ + D-Ribulose5-phosphate | cytosol | 1.1.1.137 | - | -
Xylitol:NAD+ 2-oxidoreductase (D-xylulose-forming) | NADH + H+ + D-Lyxulose -> NAD + Xylitol | cytosol | 1.1.1.9 | - | -
ATP:L-rhamnulose 1-phosphotransferase | ATP + L-Lyxulose <-> ADP + L-Xylulose 1-phosphate | cytosol | 2.7.1.5 | - | -
CTP:D-ribitol-5-phosphate cytidylyltransferase | CTP + Ribitol 5-phosphate <-> PPi + CDP-ribitol | cytosol | 2.7.7.40 | - | -
beta-D-Glucuronoside glucuronosohydrolase | H2O + Glucuronide -> Alcohol + Glucuronate | cytosol | 3.2.1.31 | - | -

Subsystem: Pentose and glucuronate interconversions